ADP-L-glycero-beta-D-manno-heptose biosynthesis in Hymenobacter setariae

Class: Nucleotide-sugar biosynthesis. Proteins placed by automatic annotation (unreviewed entries).

Sub-pathway: ADP-L-glycero-beta-D-manno-heptose from D-glycero-beta-D-manno-heptose 7-phosphate
Step 4 of 4: ADP-glyceromanno-heptose 6-epimerase (EC 5.1.3.20). Genes: rfaD (FNT36_22815, A0A558BL72)
  ADP-D-glycero-beta-D-manno-heptose = ADP-L-glycero-beta-D-manno-heptose [RHEA:17577]
